AGORA2 Lachnospiraceae nov ERR2221369: Vitamin B12 metabolism
Organism: Lachnospiraceae nov ERR2221369
25 reactions and 15 genes.
Reactions are grouped by the subsystem they have in other AGORA2 strains.

- ATP + Cobinamide + proton ⇌ Adenosyl cobinamide + triphosphate(5-) in the cytoplasm. Cobinamide adenyltransferase (EC 2.5.1.17), encoded by ERR2221369.contigs.RAST.CDS.2468 or ERR2221369.contigs.RAST.CDS.2832.
- Adenosyl cobinamide + ATP → Adenosyl cobinamide phosphate + ADP + proton in the cytoplasm. Adenosyl cobinamide kinase (EC 2.7.1.156), encoded by ERR2221369.contigs.RAST.CDS.2839.
- Adenosyl cobinamide phosphate + GTP + proton → Adenosine-GDP-cobinamide + Diphosphate in the cytoplasm. Adenosyl cobinamide phosphate guanyltransferase (EC 2.7.1.156), encoded by ERR2221369.contigs.RAST.CDS.2839.
- Adenosine-GDP-cobinamide + N1-(alpha-D-ribosyl)-5,6-dimethylbenzimidazole → Adenosylcobalamin + GMP + proton in the cytoplasm. Adenosylcobalamin 5-phosphate synthase (EC 3.1.3.73), encoded by ERR2221369.contigs.RAST.CDS.2838.
- Adenosyl cobinamide + GTP → Adenosyl cobinamide phosphate + GDP + proton in the cytoplasm. Adenosyl cobinamide kinase (GTP) (EC 2.7.1.156), encoded by ERR2221369.contigs.RAST.CDS.2839.
- cobalt-precorrin 8 ⇌ Cobyrinate in the cytoplasm. precorrin-8X methylmutase (EC 5.4.1.2), encoded by ERR2221369.contigs.RAST.CDS.2831.
- 2 S-Adenosyl-L-methionine + Coproporphyrinogen III → 2 Carbon dioxide + 2 5-Deoxyadenosine + 2 L-methionine + Protoporphyrinogen IX in the cytoplasm. Oxygen Independent coproporphyrinogen-III oxidase (EC 1.3.99.22), no gene assigned.
- ATP + Cob(I)yrinate a,c diamide + proton → Adenosyl cobyrinate diamide + triphosphate(5-) in the cytoplasm. cob(I)yrinic acid a,c-diamide adenosyltransferase (EC 2.5.1.17), encoded by ERR2221369.contigs.RAST.CDS.2468 or ERR2221369.contigs.RAST.CDS.2832.
- Adenosyl cobyrinate diamide + 4 ATP + 4 L-glutamine + 4 Water → adenosyl-cobyric acid + 4 ADP + 4 L-glutamate + 4 proton + 4 hydrogenphosphate in the cytoplasm. adenosylcobyric acid synthase (glutamine-hydrolysing) (EC 6.3.5.10), encoded by ERR2221369.contigs.RAST.CDS.2833.
- adenosyl-cobyric acid + 1-Aminopropan-2-ol + ATP → Adenosyl cobinamide + ADP + proton + hydrogenphosphate in the cytoplasm. adenosylcobinamide-phosphate synthase (EC 6.3.1.10), encoded by ERR2221369.contigs.RAST.CDS.2835.
- adenosyl-cobyric acid + D-1-Aminopropan-2-ol O-phosphate + ATP → Adenosyl cobinamide phosphate + ADP + proton + hydrogenphosphate in the cytoplasm. adenosylcobinamide-phosphate synthase (EC 6.3.1.10), encoded by ERR2221369.contigs.RAST.CDS.2835.
- S-Adenosyl-L-methionine + Precorrin 3B → S-Adenosyl-L-homocysteine + 3 proton + Precorrin 4 in the cytoplasm. precorrin-3B C17-methyltransferase (EC 2.1.1.131), encoded by ERR2221369.contigs.RAST.CDS.2843.
- S-Adenosyl-L-methionine + Precorrin 1 ⇌ S-Adenosyl-L-homocysteine + dihydrosirohydrochlorin in the cytoplasm. S adenosyl L methionine precorrin 1 C methyltransferase, encoded by ERR2221369.contigs.RAST.CDS.955.
- S-Adenosyl-L-methionine + Uroporphyrinogen III ⇌ S-Adenosyl-L-homocysteine + proton + Precorrin 1 in the cytoplasm. S adenosyl L methionine uroporphyrinogen III C methyltransferase, encoded by ERR2221369.contigs.RAST.CDS.955.
- S-Adenosyl-L-methionine + dihydrosirohydrochlorin → S-Adenosyl-L-homocysteine + proton + Precorrin 3 A in the cytoplasm. precorrin-2 C20-methyltransferase (EC 2.1.1.130), encoded by ERR2221369.contigs.RAST.CDS.2846.
- dihydrosirohydrochlorin + Nicotinamide adenine dinucleotide → proton + Nicotinamide adenine dinucleotide - reduced + sirohydrochlorin in the cytoplasm. sirohydrochlorin dehydrogenase (NAD) (EC 1.3.1.76, 2.1.1.107), no gene assigned.
- Co2+ + sirohydrochlorin → cobalt-precorrin 2 + proton in the cytoplasm. sirohydrochlorin cobaltochelatase, irreversible (EC 4.99.1.3), encoded by ERR2221369.contigs.RAST.CDS.2828.
- S-Adenosyl-L-methionine + cobalt-precorrin 2 → S-Adenosyl-L-homocysteine + cobalt-precorrin 3 + proton in the cytoplasm. precorrin-2 C20-methyltransferase (EC 2.1.1.130), encoded by ERR2221369.contigs.RAST.CDS.2846.
- S-Adenosyl-L-methionine + cobalt-precorrin 3 → S-Adenosyl-L-homocysteine + cobalt-precorrin 4 in the cytoplasm. precorrin-3B C17-methyltransferase (EC 2.1.1.131), encoded by ERR2221369.contigs.RAST.CDS.2843.
- S-Adenosyl-L-methionine + cobalt-precorrin 4 → S-Adenosyl-L-homocysteine + cobalt-precorrin 5 + proton in the cytoplasm. precorrin-4 C11-methyltransferase (EC 2.1.1.133), encoded by ERR2221369.contigs.RAST.CDS.2845.
- Fe2+ + sirohydrochlorin → 3 proton + Siroheme in the cytoplasm. sirohydrochlorin ferrochelatase (EC 2.1.1.107, 1.3.1.76, 4.99.1.4), encoded by ERR2221369.contigs.RAST.CDS.2828.
- S-Adenosyl-L-methionine + Precorrin 4 → S-Adenosyl-L-homocysteine + proton + Precorrin 5 in the cytoplasm. precorrin-4 C11-methyltransferase (EC 2.1.1.133), encoded by ERR2221369.contigs.RAST.CDS.2845.
- proton + Precorrin 8 → Hydrogenobyrinate in the cytoplasm. precorrin-8X methylmutase (EC 5.4.1.2), encoded by ERR2221369.contigs.RAST.CDS.2831.
- N1-(5-Phospho-alpha-D-ribosyl)-5,6-dimethylbenzimidazole + Water → hydrogenphosphate + N1-(alpha-D-ribosyl)-5,6-dimethylbenzimidazole in the cytoplasm. alpha-ribazole 5-phosphate phosphatase (EC 3.1.3.-), encoded by ERR2221369.contigs.RAST.CDS.217 or ERR2221369.contigs.RAST.CDS.2836.
- proton + L-Threonine O-3-phosphate → D-1-Aminopropan-2-ol O-phosphate + Carbon dioxide in the cytoplasm. threonine-phosphate decarboxylase (EC 4.1.1.81), encoded by ERR2221369.contigs.RAST.CDS.2834.

Genes: ERR2221369.contigs.RAST.CDS.2839, ERR2221369.contigs.RAST.CDS.2835, ERR2221369.contigs.RAST.CDS.2833, ERR2221369.contigs.RAST.CDS.2838, ERR2221369.contigs.RAST.CDS.2468, ERR2221369.contigs.RAST.CDS.2832, ERR2221369.contigs.RAST.CDS.2846, ERR2221369.contigs.RAST.CDS.2843, ERR2221369.contigs.RAST.CDS.2845, ERR2221369.contigs.RAST.CDS.2831, ERR2221369.contigs.RAST.CDS.955, ERR2221369.contigs.RAST.CDS.217, ERR2221369.contigs.RAST.CDS.2836, ERR2221369.contigs.RAST.CDS.2828, ERR2221369.contigs.RAST.CDS.2834